Organism: Magnolia biondii
Source: MapMan bin assignment (PLAZA 5.0)

Genes assigned to this bin (1):
- MBI07_g16915_MAGBIO

MapMan bin: Chromatin organisation > post-translational histone modification > histone lysine methylation > JmjC group histone demethylase activities > histone demethylase (PKDM7)
Identifier: 12.3.3.8.4
Parent bin: Chromatin organisation > post-translational histone modification > histone lysine methylation > JmjC group histone demethylase activities
